queuosine biosynthesis in Fragilariopsis cylindrus
Subsystem of 16bestgem Fragilariopsis cylindrus, a genome-scale metabolic model of Fragilariopsis cylindrus. It holds 3 reactions and 6 genes.

1. queuine tRNA-ribosyltransferase (RXN0-1321)
   a guanine34 in tRNA + preQ1 → guanine + a 7-aminomethyl-7-deazaguanosine34 in tRNA  (cytosol)
   Genes: (FRACYDRAFT_270610) or (FRACYDRAFT_274254) or (FRACYDRAFT_225713) or (FRACYDRAFT_225713 and FRACYDRAFT_274254) or (FRACYDRAFT_264672)

2. S-adenosylmethionine:tRNA ribosyltransferase-isomerase (RXN0-1342)
   S-adenosyl-L-methionine + a 7-aminomethyl-7-deazaguanosine34 in tRNA → an epoxyqueuosine34 in tRNA + adenine + L-methionine + H+  (cytosol)
   Genes: FRACYDRAFT_159161

3. RXN-12104
   an epoxyqueuosine34 in tRNA + a reduced two electron carrier → a queuosine34 in tRNA + an oxidized electron carrier + H2O  (cytosol)
   Genes: FRACYDRAFT_177975

Genes: FRACYDRAFT_177975, FRACYDRAFT_270610, FRACYDRAFT_274254, FRACYDRAFT_225713, FRACYDRAFT_264672, FRACYDRAFT_159161